L-arginine biosynthesis in Oceanisphaera psychrotolerans

Class: Amino-acid biosynthesis. Proteins placed by automatic annotation (unreviewed entries).

Sub-pathway: N(2)-acetyl-L-ornithine from L-glutamate
Step 1 of 4: amino-acid N-acetyltransferase (EC 2.3.1.1). Genes: argA (BFR47_10785, A0A1J4QIL0)
  L-glutamate + acetyl-CoA = N-acetyl-L-glutamate + CoA + H(+) [RHEA:24292]
Step 2 of 4: acetylglutamate kinase (EC 2.7.2.8). Genes: argB (BFR47_04865, A0A1J4QDH2)
  N-acetyl-L-glutamate + ATP = N-acetyl-L-glutamyl 5-phosphate + ADP [RHEA:14629]
Step 3 of 4: N-acetyl-gamma-glutamyl-phosphate reductase (EC 1.2.1.38). Genes: argC (BFR47_04870, A0A1J4QDD8)
  N-acetyl-L-glutamate 5-semialdehyde + phosphate + NADP(+) = N-acetyl-L-glutamyl 5-phosphate + NADPH + H(+) [RHEA:21588]

Sub-pathway: carbamoyl phosphate from bicarbonate
Step 1 of 1: carbamoyl-phosphate synthase (glutamine-hydrolyzing) (EC 6.3.5.5). Genes: carA (BFR47_15650, A0A1J4QEL0)
  hydrogencarbonate + L-glutamine + 2 ATP + H2O = carbamoyl phosphate + L-glutamate + 2 ADP + phosphate + 2 H(+) [RHEA:18633]
  L-glutamine + H2O = L-glutamate + NH4(+) [RHEA:15889]
Step 1 of 1: carbamoyl-phosphate synthase (glutamine-hydrolyzing) (EC 6.3.5.5); carbamoyl-phosphate synthase (ammonia) (EC 6.3.4.16). Genes: carB (BFR47_15655, A0A1J4QFK3)
  hydrogencarbonate + L-glutamine + 2 ATP + H2O = carbamoyl phosphate + L-glutamate + 2 ADP + phosphate + 2 H(+) [RHEA:18633]
  hydrogencarbonate + NH4(+) + 2 ATP = carbamoyl phosphate + 2 ADP + phosphate + 2 H(+) [RHEA:18029]

Sub-pathway: L-arginine from L-ornithine and carbamoyl phosphate
Step 2 of 3: argininosuccinate synthase (EC 6.3.4.5). Genes: argG (BFR47_04855, A0A1J4QA04)
  L-citrulline + L-aspartate + ATP = 2-(N(omega)-L-arginino)succinate + AMP + diphosphate + H(+) [RHEA:10932]
Step 3 of 3: argininosuccinate lyase (EC 4.3.2.1). Genes: argH (BFR47_04850, A0A1J4QC57)
  2-(N(omega)-L-arginino)succinate = fumarate + L-arginine [RHEA:24020]

Not placed at a step:
Other members. Genes: argR (BFR47_01415, A0A1J4QF10)
